# Fatty acid degradation - Tsukamurella sp. PLM1
KEGG pathway tsd00071
Organism: Tsukamurella sp. PLM1 (Prokaryotes > Bacteria > Actinomycetota > Tsukamurella)
The steps and any description are KEGG's general ones. This genome's genes are matched to them by orthology.
Class: Metabolism > Lipid metabolism

[beta-Oxidation (module M00087, complete in this genome)]
1. Palmitoyl-CoA => trans-Hexadec-2-enoyl-CoA. Palmitoyl-CoA + FAD <=> trans-Hexadec-2-enoyl-CoA + FADH2 (R01279, EC 1.3.3.6, 1.3.8.7, 1.3.8.8). Catalysed by acyl-CoA oxidase: MTP03_05730; acyl-CoA dehydrogenase: acd_2 (MTP03_30300), MTP03_32600, MTP03_35270, acd_1 (MTP03_20560), MTP03_06890; long-chain-acyl-CoA dehydrogenase: MTP03_28530, MTP03_20450, MTP03_20460.
2. trans-Hexadec-2-enoyl-CoA <=> (S)-3-Hydroxyhexadecanoyl-CoA. (S)-3-Hydroxyhexadecanoyl-CoA <=> trans-Hexadec-2-enoyl-CoA + H2O (R04738, EC 4.2.1.17). Catalysed by enoyl-CoA hydratase: paaG_1 (MTP03_34360); 3-hydroxyacyl-CoA dehydrogenase / enoyl-CoA hydratase / 3-hydroxybutyryl-CoA epimerase: fadB_2 (MTP03_47340), fadB_1 (MTP03_02400).
3. (S)-3-Hydroxyhexadecanoyl-CoA <=> 3-Oxopalmitoyl-CoA. (S)-3-Hydroxyhexadecanoyl-CoA + NAD+ <=> 3-Oxopalmitoyl-CoA + NADH + H+ (R04737, EC 1.1.1.35). Catalysed by 3-hydroxyacyl-CoA dehydrogenase / enoyl-CoA hydratase / 3-hydroxybutyryl-CoA epimerase: fadB_2, fadB_1.
4. 3-Oxopalmitoyl-CoA <=> Tetradecanoyl-CoA + Acetyl-CoA. Tetradecanoyl-CoA + Acetyl-CoA <=> CoA + 3-Oxopalmitoyl-CoA (R03991, EC 2.3.1.16). Catalysed by acetyl-CoA acyltransferase: atoB_2 (MTP03_43060), atoB_3 (MTP03_43140).
5. Tetradecanoyl-CoA => trans-Tetradec-2-enoyl-CoA. Tetradecanoyl-CoA + FAD <=> trans-Tetradec-2-enoyl-CoA + FADH2 (R03990, EC 1.3.3.6, 1.3.8.7, 1.3.8.8). Catalysed by acyl-CoA oxidase: MTP03_05730; acyl-CoA dehydrogenase: acd_2, MTP03_32600, MTP03_35270, acd_1, MTP03_06890; long-chain-acyl-CoA dehydrogenase: MTP03_28530, MTP03_20450, MTP03_20460.
6. trans-Tetradec-2-enoyl-CoA <=> (S)-3-Hydroxytetradecanoyl-CoA. (S)-3-Hydroxytetradecanoyl-CoA <=> trans-Tetradec-2-enoyl-CoA + H2O (R04740, EC 4.2.1.17). Catalysed by enoyl-CoA hydratase: paaG_1; 3-hydroxyacyl-CoA dehydrogenase / enoyl-CoA hydratase / 3-hydroxybutyryl-CoA epimerase: fadB_2, fadB_1.
7. (S)-3-Hydroxytetradecanoyl-CoA <=> 3-Oxotetradecanoyl-CoA. (S)-3-Hydroxytetradecanoyl-CoA + NAD+ <=> 3-Oxotetradecanoyl-CoA + NADH (R04739, EC 1.1.1.35). Catalysed by 3-hydroxyacyl-CoA dehydrogenase / enoyl-CoA hydratase / 3-hydroxybutyryl-CoA epimerase: fadB_2, fadB_1.
8. 3-Oxotetradecanoyl-CoA <=> Lauroyl-CoA + Acetyl-CoA. Lauroyl-CoA + Acetyl-CoA <=> CoA + 3-Oxotetradecanoyl-CoA (R03858, EC 2.3.1.16). Catalysed by acetyl-CoA acyltransferase: atoB_2, atoB_3.
9. Lauroyl-CoA => 2-trans-Dodecenoyl-CoA. Lauroyl-CoA + FAD <=> 2-trans-Dodecenoyl-CoA + FADH2 (R03857, EC 1.3.3.6, 1.3.8.7, 1.3.8.8). Catalysed by acyl-CoA oxidase: MTP03_05730; acyl-CoA dehydrogenase: acd_2, MTP03_32600, MTP03_35270, acd_1, MTP03_06890; long-chain-acyl-CoA dehydrogenase: MTP03_28530, MTP03_20450, MTP03_20460.
10. 2-trans-Dodecenoyl-CoA <=> (S)-3-Hydroxydodecanoyl-CoA. (S)-3-Hydroxydodecanoyl-CoA <=> 2-trans-Dodecenoyl-CoA + H2O (R04170, EC 4.2.1.17). Catalysed by enoyl-CoA hydratase: paaG_1; 3-hydroxyacyl-CoA dehydrogenase / enoyl-CoA hydratase / 3-hydroxybutyryl-CoA epimerase: fadB_2, fadB_1.
11. (S)-3-Hydroxydodecanoyl-CoA <=> 3-Oxododecanoyl-CoA. (S)-3-Hydroxydodecanoyl-CoA + NAD+ <=> 3-Oxododecanoyl-CoA + NADH + H+ (R04741, EC 1.1.1.35). Catalysed by 3-hydroxyacyl-CoA dehydrogenase / enoyl-CoA hydratase / 3-hydroxybutyryl-CoA epimerase: fadB_2, fadB_1.
12. 3-Oxododecanoyl-CoA <=> Decanoyl-CoA + Acetyl-CoA. Decanoyl-CoA + Acetyl-CoA <=> CoA + 3-Oxododecanoyl-CoA (R04742, EC 2.3.1.16). Catalysed by acetyl-CoA acyltransferase: atoB_2, atoB_3.
13. Decanoyl-CoA => trans-Dec-2-enoyl-CoA. Decanoyl-CoA + FAD <=> trans-Dec-2-enoyl-CoA + FADH2 (R04754, EC 1.3.3.6, 1.3.8.7, 1.3.8.8). Catalysed by acyl-CoA oxidase: MTP03_05730; acyl-CoA dehydrogenase: acd_2, MTP03_32600, MTP03_35270, acd_1, MTP03_06890; long-chain-acyl-CoA dehydrogenase: MTP03_28530, MTP03_20450, MTP03_20460.
14. trans-Dec-2-enoyl-CoA <=> (S)-Hydroxydecanoyl-CoA. (S)-Hydroxydecanoyl-CoA <=> trans-Dec-2-enoyl-CoA + H2O (R04744, EC 4.2.1.17). Catalysed by enoyl-CoA hydratase: paaG_1; 3-hydroxyacyl-CoA dehydrogenase / enoyl-CoA hydratase / 3-hydroxybutyryl-CoA epimerase: fadB_2, fadB_1.
15. (S)-Hydroxydecanoyl-CoA <=> 3-Oxodecanoyl-CoA. Reaction R04743. No gene is listed for this step.
16. 3-Oxodecanoyl-CoA <=> Octanoyl-CoA + Acetyl-CoA. Octanoyl-CoA + Acetyl-CoA <=> CoA + 3-Oxodecanoyl-CoA (R03778, EC 2.3.1.16). Catalysed by acetyl-CoA acyltransferase: atoB_2, atoB_3.
17. Octanoyl-CoA => trans-Oct-2-enoyl-CoA. Octanoyl-CoA + FAD <=> trans-Oct-2-enoyl-CoA + FADH2 (R03777, EC 1.3.3.6, 1.3.8.7, 1.3.8.8). Catalysed by acyl-CoA oxidase: MTP03_05730; acyl-CoA dehydrogenase: acd_2, MTP03_32600, MTP03_35270, acd_1, MTP03_06890; long-chain-acyl-CoA dehydrogenase: MTP03_28530, MTP03_20450, MTP03_20460.
18. trans-Oct-2-enoyl-CoA <=> (S)-3-Hydroxyoctanoyl-CoA. (S)-3-Hydroxyoctanoyl-CoA <=> trans-Oct-2-enoyl-CoA + H2O (R04746, EC 4.2.1.17). Catalysed by enoyl-CoA hydratase: paaG_1; 3-hydroxyacyl-CoA dehydrogenase / enoyl-CoA hydratase / 3-hydroxybutyryl-CoA epimerase: fadB_2, fadB_1.
19. (S)-3-Hydroxyoctanoyl-CoA <=> 3-Oxooctanoyl-CoA. (S)-3-Hydroxyoctanoyl-CoA + NAD+ <=> 3-Oxooctanoyl-CoA + NADH + H+ (R04745, EC 1.1.1.35). Catalysed by 3-hydroxyacyl-CoA dehydrogenase / enoyl-CoA hydratase / 3-hydroxybutyryl-CoA epimerase: fadB_2, fadB_1.
20. 3-Oxooctanoyl-CoA <=> Hexanoyl-CoA + Acetyl-CoA. Hexanoyl-CoA + Acetyl-CoA <=> CoA + 3-Oxooctanoyl-CoA (R04747, EC 2.3.1.16). Catalysed by acetyl-CoA acyltransferase: atoB_2, atoB_3.
21. Hexanoyl-CoA => trans-Hex-2-enoyl-CoA. Hexanoyl-CoA + FAD <=> trans-Hex-2-enoyl-CoA + FADH2 (R04751, EC 1.3.3.6, 1.3.8.7, 1.3.8.8). Catalysed by acyl-CoA oxidase: MTP03_05730; acyl-CoA dehydrogenase: acd_2, MTP03_32600, MTP03_35270, acd_1, MTP03_06890; long-chain-acyl-CoA dehydrogenase: MTP03_28530, MTP03_20450, MTP03_20460.
22. trans-Hex-2-enoyl-CoA <=> (S)-Hydroxyhexanoyl-CoA. (S)-Hydroxyhexanoyl-CoA <=> trans-Hex-2-enoyl-CoA + H2O (R04749, EC 4.2.1.17). Catalysed by enoyl-CoA hydratase: paaG_1; 3-hydroxyacyl-CoA dehydrogenase / enoyl-CoA hydratase / 3-hydroxybutyryl-CoA epimerase: fadB_2, fadB_1.
23. (S)-Hydroxyhexanoyl-CoA <=> 3-Oxohexanoyl-CoA. (S)-Hydroxyhexanoyl-CoA + NAD+ <=> 3-Oxohexanoyl-CoA + NADH + H+ (R04748, EC 1.1.1.35). Catalysed by 3-hydroxyacyl-CoA dehydrogenase / enoyl-CoA hydratase / 3-hydroxybutyryl-CoA epimerase: fadB_2, fadB_1.
24. 3-Oxohexanoyl-CoA <=> Butanoyl-CoA + Acetyl-CoA. Acetyl-CoA + Butanoyl-CoA <=> CoA + 3-Oxohexanoyl-CoA (R01177, EC 2.3.1.16, 2.3.1.9). Catalysed by acetyl-CoA C-acetyltransferase: MTP03_43030, atoB_2, atoB_3, atoB_4 (MTP03_47330), MTP03_02380, MTP03_03200, MTP03_06970, MTP03_13250, MTP03_14650, atoB_1 (MTP03_20480).
25. Butanoyl-CoA => Crotonoyl-CoA. Butanoyl-CoA + FAD <=> FADH2 + Crotonoyl-CoA (R01175, EC 1.3.3.6, 1.3.8.7). Catalysed by acyl-CoA oxidase: MTP03_05730; acyl-CoA dehydrogenase: acd_2, MTP03_32600, MTP03_35270, acd_1, MTP03_06890.
26. Crotonoyl-CoA <=> (S)-3-Hydroxybutanoyl-CoA. (S)-3-Hydroxybutanoyl-CoA <=> Crotonoyl-CoA + H2O (R03026, EC 4.2.1.17). Catalysed by enoyl-CoA hydratase: paaG_1; 3-hydroxyacyl-CoA dehydrogenase / enoyl-CoA hydratase / 3-hydroxybutyryl-CoA epimerase: fadB_2, fadB_1.
27. (S)-3-Hydroxybutanoyl-CoA <=> Acetoacetyl-CoA. (S)-3-Hydroxybutanoyl-CoA + NAD+ <=> Acetoacetyl-CoA + NADH + H+ (R01975, EC 1.1.1.35). Catalysed by 3-hydroxyacyl-CoA dehydrogenase / enoyl-CoA hydratase / 3-hydroxybutyryl-CoA epimerase: fadB_2, fadB_1.
28. Acetoacetyl-CoA <=> Acetyl-CoA. 2 Acetyl-CoA <=> CoA + Acetoacetyl-CoA (R00238, EC 2.3.1.16, 2.3.1.9). Catalysed by acetyl-CoA C-acetyltransferase: MTP03_43030, atoB_2, atoB_3, atoB_4, MTP03_02380, MTP03_03200, MTP03_06970, MTP03_13250, MTP03_14650, atoB_1.

[Further reactions]
Hexadecanoic acid <=> Palmitoyl-CoA. ATP + Hexadecanoic acid + CoA <=> AMP + Palmitoyl-CoA + Diphosphate (R01280, EC 6.2.1.3). Catalysed by long-chain-fatty-acid---CoA ligase: MTP03_30270, MTP03_44610, MTP03_13870, MTP03_20600, MTP03_20640, MTP03_33270.
(S)-3-Hydroxybutanoyl-CoA <=> (R)-3-Hydroxybutanoyl-CoA (R03276, EC 5.1.2.3). Catalysed by 3-hydroxyacyl-CoA dehydrogenase / enoyl-CoA hydratase / 3-hydroxybutyryl-CoA epimerase: fadB_2, fadB_1.
Glutaryl-CoA => Crotonoyl-CoA. Glutaryl-CoA + FAD <=> FADH2 + Crotonoyl-CoA + CO2 (R02487, EC 1.3.8.6). Catalysed by glutaryl-CoA dehydrogenase: MTP03_35460, MTP03_14130.
Primary alcohol <=> Aldehyde. Primary alcohol + NAD+ <=> Aldehyde + NADH + H+ (R00623, EC 1.1.1.1). Catalysed by S-(hydroxymethyl)glutathione dehydrogenase / alcohol dehydrogenase: MTP03_33730.
Aldehyde <=> Fatty acid. Aldehyde + NAD+ + H2O <=> Fatty acid + NADH + H+ (R00631, EC 1.2.1.3). Catalysed by aldehyde dehydrogenase (NAD+): MTP03_41680, MTP03_07050, MTP03_07180, MTP03_14530, MTP03_14610.
Fatty acid => omega-Hydroxy fatty acid. Fatty acid + Oxygen + 2 Reduced rubredoxin + 2 H+ <=> omega-Hydroxy fatty acid + 2 Oxidized rubredoxin + H2O (R01347, EC 1.14.15.3). Catalysed by alkane 1-monooxygenase: MTP03_31740.
Oxidized rubredoxin => Reduced rubredoxin. 2 Reduced rubredoxin + NAD+ + H+ <=> 2 Oxidized rubredoxin + NADH (R02000, EC 1.18.1.3). Catalysed by 3-phenylpropionate/trans-cinnamate dioxygenase ferredoxin reductase component: MTP03_31710, hcaD (MTP03_44380), MTP03_11460.
Reduced rubredoxin + Alkane => Primary alcohol + Oxidized rubredoxin. Alkane + 2 Reduced rubredoxin + Oxygen + 2 H+ <=> 2 Oxidized rubredoxin + Primary alcohol + H2O (R02281, EC 1.14.15.3). Catalysed by alkane 1-monooxygenase: MTP03_31740.

[Modules complete in this genome]
beta-Oxidation, acyl-CoA synthesis (M00086)
beta-Oxidation (M00087)
